Pathway: Riboflavin metabolism - Treponema vincentii
KEGG pathway trz00740
Organism: Treponema vincentii (Prokaryotes > Bacteria > Spirochaetota > Treponema)
Projected from a reference pathway through KEGG orthologs, so not all of it need apply to this organism.
Class: Metabolism > Metabolism of cofactors and vitamins

Reactions:
  Riboflavin => FMN. ATP + Riboflavin <=> ADP + FMN (R00549, EC 2.7.1.26). Catalysed by riboflavin kinase / FMN adenylyltransferase: GWP43_03375.
  FMN => FAD. ATP + FMN <=> Diphosphate + FAD (R00161, EC 2.7.7.2). Catalysed by riboflavin kinase / FMN adenylyltransferase: GWP43_03375.
  Dimethylallyl diphosphate => Dimethylallyl phosphate. Dimethylallyl diphosphate + H2O <=> Dimethylallyl phosphate + Orthophosphate (R12896, EC 3.6.1.-). Catalysed by ADP-ribose diphosphatase: GWP43_09910.
